Fatty acid biosynthesis in Maribacter caenipelagi

Class: Lipid metabolism. Proteins placed by automatic annotation (unreviewed entries).

Member: beta-ketoacyl-[acyl-carrier-protein] synthase III (EC 2.3.1.180). Genes: fabH (DFQ03_0213, A0A4R7DBI2), fabH (DFQ03_2565, A0A4V3E1T4)
  malonyl-[ACP] + acetyl-CoA + H(+) = 3-oxobutanoyl-[ACP] + CO2 + CoA [RHEA:12080]
Member: 3-oxoacyl-[acyl-carrier-protein] reductase (EC 1.1.1.100). Genes: DFQ03_0027 (A0A4R7DKQ4)
  a (3R)-hydroxyacyl-[ACP] + NADP(+) = a 3-oxoacyl-[ACP] + NADPH + H(+) [RHEA:17397]
Member: beta-ketoacyl-[acyl-carrier-protein] synthase I (EC 2.3.1.41); beta-ketoacyl-[acyl-carrier-protein] synthase II (EC 2.3.1.179). Genes: DFQ03_3273 (A0A4R7D006)
  a fatty acyl-[ACP] + malonyl-[ACP] + H(+) = a 3-oxoacyl-[ACP] + holo-[ACP] + CO2 [RHEA:22836]
  (9Z)-hexadecenoyl-[ACP] + malonyl-[ACP] + H(+) = 3-oxo-(11Z)-octadecenoyl-[ACP] + holo-[ACP] + CO2 [RHEA:55040]
Other members. Genes: acpP (DFQ03_3274, A0A4R7D1Z9), DFQ03_0212 (A0A4R7DAX4)
